GMP biosynthesis in Photobacterium gaetbulicola Gung47

Class: Purine metabolism. Proteins placed by automatic annotation (unreviewed entries).

Sub-pathway: GMP from XMP (L-Gln route)
Step 1 of 1: GMP synthase (glutamine-hydrolyzing) (EC 6.3.5.2). Genes: guaA (H744_2c3051, A0A0C5WTI6)
  XMP + L-glutamine + ATP + H2O = GMP + L-glutamate + AMP + diphosphate + 2 H(+) [RHEA:11680]
